Organism: Oryza brachyantha
Source: MapMan bin assignment (PLAZA 5.0)

Methylthioalkylmalate isomerase heterodimer (2):
- OB02G11900
- OB02G33680

Methylthioalkylmalate dehydrogenase (1):
- LOC102700224 (3-isopropylmalate dehydrogenase 2, chloroplastic-like)

Gamma-glutamyl peptidase (3):
- LOC102714995 (gamma-glutamyl peptidase 5-like)
- OB09G17440
- OB02G15280

MapMan bin: Clade-specific metabolism > Brassicaceae > glucosinolate biosynthesis
Identifier: 30.1.1
Parent bin: Clade-specific metabolism > Brassicaceae
Child terms with annotated genes: Clade-specific metabolism > Brassicaceae > glucosinolate biosynthesis > methylthioalkylmalate isomerase heterodimer (2); Clade-specific metabolism > Brassicaceae > glucosinolate biosynthesis > methylthioalkylmalate dehydrogenase (IPMDH) (1); Clade-specific metabolism > Brassicaceae > glucosinolate biosynthesis > gamma-glutamyl peptidase (3)
